Organism: Rattus norvegicus (translated from human by orthology)

Regulation collected from pathway and interaction resources:
- Foxp3 regulates transcription of [this gene product] [HTRIdb; PMID 20554955]

Target: A6JVX4
Identifier: A6JVX4